TRNA-queuosine biosynthesis in Rothia dentocariosa

Class: tRNA modification. Proteins placed by automatic annotation (unreviewed entries).

Member: tRNA-guanosine(34) preQ1 transglycosylase (EC 2.4.2.29). Genes: tgt (CRM92_08210, A0A2A8D5A3)
  7-aminomethyl-7-carbaguanine + guanosine(34) in tRNA = 7-aminomethyl-7-carbaguanosine(34) in tRNA + guanine [RHEA:24104]
